Protoheme biosynthesis in Bradyrhizobium huanghuaihaiense

Class: Porphyrin-containing compound metabolism. Proteins placed by automatic annotation (unreviewed entries).

Sub-pathway: protoheme from protoporphyrin-IX
Step 1 of 1: protoporphyrin ferrochelatase (EC 4.98.1.1); coproporphyrin ferrochelatase (EC 4.99.1.9). Genes: hemH (IQ16_07833, A0A562QTK3)
  heme b + 2 H(+) = protoporphyrin IX + Fe(2+) [RHEA:22584]
  Fe-coproporphyrin III + 2 H(+) = coproporphyrin III + Fe(2+) [RHEA:49572]
